Organism: Campylobacter hyointestinalis subsp. hyointestinalis. Proteins placed by automatic annotation (unreviewed entries).

Other members. Genes: mtnN (ERS686654_00833, A0A0S4RSQ5)

Pathway: L-methionine biosynthesis via salvage pathway (amino-acid biosynthesis) in Campylobacter hyointestinalis subsp. hyointestinalis.
